# Glycosaminoglycan biosynthesis - chondroitin sulfate / dermatan sulfate - Brachyistius frenatus (kelp perch)
KEGG pathway bfre00532
Organism: Brachyistius frenatus (kelp perch) (Eukaryotes > Animals > Fishes > other Teleostei)
The steps and any description are KEGG's general ones. This genome's genes are matched to them by orthology.
Class: Metabolism > Glycan biosynthesis and metabolism

[Glycosaminoglycan biosynthesis, linkage tetrasaccharide (module M00057, complete in this genome)]
1. [Protein]-L-serine => (Xyl)1 (Ser)1. UDP-D-xylose + [Protein]-L-serine <=> UDP + G00154 (R05925, EC 2.4.2.26). Catalysed by protein xylosyltransferase: xylt1 (138624622), xylt2 (138627569), 138632158.
2. (Xyl)1 (Ser)1 => (Gal)1 (Xyl)1 (Ser)1. UDP-D-galactose + G00154 <=> UDP + G00155 (R05926, EC 2.4.1.133). Catalysed by xylosylprotein 4-beta-galactosyltransferase: b4galt7 (138635496).
3. (Gal)1 (Xyl)1 (Ser)1 => (Gal)2 (Xyl)1 (Ser)1. UDP-D-galactose + G00155 <=> UDP + G00156 (R05927, EC 2.4.1.134). Catalysed by galactosylxylosylprotein 3-beta-galactosyltransferase: b3galt6 (138628020).
4. (Gal)2 (Xyl)1 (Ser)1 => (Gal)2 (GlcA)1 (Xyl)1 (Ser)1. UDP-D-glucuronate + G00156 <=> UDP + G00157 (R05928, EC 2.4.1.135). Catalysed by galactosylgalactosylxylosylprotein 3-beta-glucuronosyltransferase 3: b3gat3 (138631796).

[Glycosaminoglycan biosynthesis, chondroitin sulfate backbone (module M00058, complete in this genome)]
1. (Gal)2 (GlcA)1 (Xyl)1 (Ser)1 => (Gal)2 (GalNAc)1 (GlcA)1 (Xyl)1 (Ser)1. UDP-N-acetyl-D-galactosamine + G00157 <=> UDP + G00158 (R05929, EC 2.4.1.174). Catalysed by chondroitin sulfate N-acetylgalactosaminyltransferase 1/2: csgalnact2 (138616016), 138621498, csgalnact1a (138635480).
2. (Gal)2 (GalNAc)1 (GlcA)1 (Xyl)1 (Ser)1 => (Gal)2 (GalNAc)1 (GlcA)2 (Xyl)1 (Ser)1. UDP-D-glucuronate + G00158 <=> UDP + G00159 (R05931, EC 2.4.1.226). Catalysed by chondroitin polymerizing factor: chpfa (138620956); chondroitin polymerizing factor 2: chpf2 (138619700); chondroitin sulfate synthase: 138614715, chsy1 (138628417).
3. (Gal)2 (GalNAc)1 (GlcA)2 (Xyl)1 (Ser)1 => (Gal)2 (GalNAc)2 (GlcA)2 (Xyl)1 (Ser)1. UDP-N-acetyl-D-galactosamine + G00159 <=> UDP + G00160 (R05932, EC 2.4.1.175). Catalysed by chondroitin polymerizing factor: chpfa; chondroitin sulfate synthase: 138614715, chsy1.

[Further reactions]
Chondroitin <=> Dermatan (R04104, EC 5.1.3.19). Catalysed by chondroitin-glucuronate 5-epimerase: 138619721, dse (138637116).

[Other genes on the map]
138616738: chondroitin 6-sulfotransferase 3 [K01020; EC 2.8.2.17]
chst3a (138617590): chondroitin 6-sulfotransferase 3 [K01020; EC 2.8.2.17]
usta (138622775): dermatan/chondrotin sulfate uronyl 2-O-sulfotransferase UST [K03193; EC 2.8.2.-]
138622527: carbohydrate sulfotransferase 12-like [K04742; EC 2.8.2.5]
chst7 (138624149): chondroitin 6-sulfotransferase 7 [K04743; EC 2.8.2.17]
chst14 (138621293): dermatan 4-sulfotransferase 1 [K08105; EC 2.8.2.35]
138617664: carbohydrate sulfotransferase 15-like [K08106; EC 2.8.2.33]
138629405: carbohydrate sulfotransferase 15-like [K08106; EC 2.8.2.33]

[Modules complete in this genome]
Glycosaminoglycan biosynthesis, linkage tetrasaccharide (M00057)
Glycosaminoglycan biosynthesis, chondroitin sulfate backbone (M00058)
